Organism: Enhydrobacter bin 2004, genome GCF_030246845.1 (Alphaproteobacteria); 10 of 11 orthologous groups of one pathway present.

- IlvA, Threonine deaminase (COG1171; EC 4.3.1.19): OJF58_RS10145 (WP_300783970.1, 407 aa), OJF58_RS11095 (WP_300784276.1, 326 aa), OJF58_RS12120 (WP_300784603.1, 365 aa), OJF58_RS21560 (WP_300779817.1, 329 aa)
  L-threonine = 2-oxobutanoate + NH4(+)
- IlvB, Acetolactate synthase large subunit (COG0028; EC 2.2.1.6): OJF58_RS07755 (WP_300783267.1, 561 aa), OJF58_RS10095 (WP_300783957.1, 208 aa), OJF58_RS10485 (WP_300784077.1, 515 aa), OJF58_RS11795 (WP_300784496.1, 543 aa), OJF58_RS11860 (WP_300784519.1, 549 aa), OJF58_RS13170 (WP_300784942.1, 589 aa), OJF58_RS18590 (WP_300779216.1, 573 aa), OJF58_RS18710 (WP_300779246.1, 589 aa), OJF58_RS18825 (WP_300779282.1, 573 aa), OJF58_RS22010 (WP_300779915.1, 556 aa), OJF58_RS22260 (WP_300779974.1, 541 aa), OJF58_RS23955 (WP_300780386.1, 541 aa), OJF58_RS26870 (WP_300780966.1, 576 aa)
  2 pyruvate + H(+) = (2S)-2-acetolactate + CO2
- IlvH, Acetolactate synthase small subunit (COG0440; EC 2.2.1.6): OJF58_RS13175 (WP_300784943.1, 170 aa)
  2 pyruvate + H(+) = (2S)-2-acetolactate + CO2
- IlvC, Ketol-acid reductoisomerase (COG0059; EC 1.1.1.86): OJF58_RS13185 (WP_300784947.1, 339 aa), OJF58_RS21385 (WP_300779786.1, 493 aa)
  (1) (2R)-2,3-dihydroxy-3-methylbutanoate + NADP(+) = (2S)-2-acetolactate + NADPH + H(+). (2) (2R,3R)-2,3-dihydroxy-3-methylpentanoate + NADP(+) = (S)-2-ethyl-2-hydroxy-3-oxobutanoate + NADPH + H(+)
- IlvD, Dihydroxyacid dehydratase (COG0129; EC 4.2.1.9): OJF58_RS01370 (WP_300781274.1, 575 aa), OJF58_RS02290 (WP_300781455.1, 620 aa), OJF58_RS05335 (WP_300782316.1, 572 aa), OJF58_RS23445 (WP_300780276.1, 598 aa), OJF58_RS23790 (WP_300780352.1, 583 aa)
  (2R)-2,3-dihydroxy-3-methylbutanoate = 3-methyl-2-oxobutanoate + H2O
- LeuA, Isopropylmalate synthase (COG0119; EC 2.3.3.13): OJF58_RS16060 (WP_300778718.1, 569 aa), OJF58_RS16515 (WP_300778813.1, 537 aa), OJF58_RS20410 (WP_300779582.1, 322 aa), OJF58_RS21650 (WP_300779837.1, 302 aa)
  3-methyl-2-oxobutanoate + acetyl-CoA + H2O = (2S)-2-isopropylmalate + CoA + H(+)
- LeuC, 3-isopropylmalate dehydratase large subunit (COG0065; EC 4.2.1.33): OJF58_RS08435 (WP_300783481.1, 481 aa), OJF58_RS15510 (WP_300778596.1, 467 aa)
  (2R,3S)-3-isopropylmalate = (2S)-2-isopropylmalate
- LeuD, 3-isopropylmalate dehydratase small subunit (COG0066; EC 4.2.1.33): OJF58_RS08445 (WP_300783483.1, 204 aa), OJF58_RS15505 (WP_300778595.1, 200 aa)
  (2R,3S)-3-isopropylmalate = (2S)-2-isopropylmalate
- IlvE, Branched-chain amino acid aminotransferase (COG0115; EC 2.6.1.42): OJF58_RS06820 (WP_300782988.1, 310 aa), OJF58_RS06840 (WP_300782998.1, 364 aa), OJF58_RS13605 (WP_300785093.1, 285 aa), OJF58_RS21635 (WP_300779834.1, 309 aa), OJF58_RS24075 (WP_300780408.1, 287 aa)
  L-leucine + 2-oxoglutarate = 4-methyl-2-oxopentanoate + L-glutamate
- AspB, Alanine aminotransferase (COG0436; EC 2.6.1.2): OJF58_RS08590 (WP_300783527.1, 401 aa), OJF58_RS18580 (WP_300779213.1, 400 aa), OJF58_RS20470 (WP_300779593.1, 400 aa), OJF58_RS21140 (WP_300779724.1, 383 aa), OJF58_RS21865 (WP_300779881.1, 416 aa), OJF58_RS22590 (WP_300780062.1, 441 aa), OJF58_RS23075 (WP_300780200.1, 418 aa), OJF58_RS24655 (WP_300780513.1, 388 aa)
  L-alanine + 2-oxoglutarate = pyruvate + L-glutamate
Not found in this genome: TyrB (COG1448)

Pathway or system: Isoleucine, leucine, valine biosynthesis.
